A KEGG organism pathway
Organism: Pyricularia grisea (Eukaryotes > Fungi > Ascomycetes > Sordariomycetes)
Genes are placed on KEGG's reference pathway by orthology. The organism may not use every step.

Reaction sequence 1
Step 1: (Glc)2 (GlcNAc)2 (Man)9 (Asn)1 => (Glc)1 (GlcNAc)2 (Man)9 (Asn)1. H2O + G00171 <=> D-Glucose + G00010 (R05980, EC 3.2.1.207). Catalysed by mannosyl-oligosaccharide alpha-1,3-glucosidase: PgNI_02799.
Step 2: (Glc)1 (GlcNAc)2 (Man)9 (Asn)1 => (GlcNAc)2 (Man)9 (Asn)1. H2O + G00010 <=> D-Glucose + G00011 (R05981, EC 3.2.1.207). Catalysed by mannosyl-oligosaccharide alpha-1,3-glucosidase: PgNI_02799.
Step 3: (GlcNAc)2 (Man)9 (Asn)1 => (GlcNAc)2 (Man)8 (Asn)1. H2O + G00011 <=> D-Mannose + G10694 (R06722, EC 3.2.1.209). Catalysed by endoplasmic reticulum Man9GlcNAc2 1,2-alpha-mannosidase: PgNI_04971.
Step 4: (GlcNAc)2 (Man)8 (Asn)1 => (GlcNAc)2 (Man)5 (Asn)1. G10694 + 3 H2O <=> G00012 + 3 D-Mannose (R12479, EC 3.2.1.113). Catalysed by mannosyl-oligosaccharide alpha-1,2-mannosidase: PgNI_05963, PgNI_08252, PgNI_08389, PgNI_09028, PgNI_11579, PgNI_02039, PgNI_04242.
Step 5: (GlcNAc)2 (Man)5 (Asn)1 => (GlcNAc)2 (Man)9 (Asn)1. GDP-D-mannose + G10694 <=> GDP + G01813 (R08599, EC 2.4.1.232). Catalysed by alpha 1,6-mannosyltransferase: PgNI_08023, PgNI_10515, PgNI_01294.

Further reactions
- (Glc)3 (GlcNAc)2 (Man)9 (PP-Dol)1 + Protein asparagine => Dolichyl diphosphate + (Glc)3 (GlcNAc)2 (Man)9 (Asn)1. Protein asparagine + G00008 <=> Dolichyl diphosphate + G00009 (R05976, EC 2.4.99.18). Catalysed by dolichyl-diphosphooligosaccharide---protein glycosyltransferase: PgNI_04697; dolichyl-diphosphooligosaccharide---protein glycosyltransferase subunit 1 (ribophorin I): PgNI_06257; dolichyl-diphosphooligosaccharide---protein glycosyltransferase subunit 2 (ribophorin II): PgNI_00306; dolichyl-diphosphooligosaccharide---protein glycosyltransferase subunit DAD1/OST2: PgNI_03113; dolichyl-diphosphooligosaccharide---protein glycosyltransferase subunit 3/6: PgNI_03019; dolichyl-diphosphooligosaccharide---protein glycosyltransferase subunit DDOST/WBP1: PgNI_10555.
- UDP-N-acetyl-D-glucosamine + N-Acetyl-D-glucosaminyldiphosphodolichol <=> UDP + N,N'-Chitobiosyldiphosphodolichol (R05970, EC 2.4.1.141). Catalysed by beta-1,4-N-acetylglucosaminyltransferase: PgNI_07001.
- GDP-D-mannose + N,N'-Chitobiosyldiphosphodolichol <=> GDP + G00003 (R05972, EC 2.4.1.142). Catalysed by beta-1,4-mannosyltransferase: PgNI_05027.
- GDP-D-mannose + G00003 <=> GDP + G00004 (R05973, EC 2.4.1.132). Catalysed by alpha-1,3/alpha-1,6-mannosyltransferase: PgNI_05521.
- G00005 + GDP-D-mannose <=> G10526 + GDP (R06127, EC 2.4.1.131). Catalysed by alpha-1,2-mannosyltransferase: PgNI_07054.
- G10526 + GDP-D-mannose <=> G00006 + GDP (R06128, EC 2.4.1.131). Catalysed by alpha-1,2-mannosyltransferase: PgNI_07054.
- GDP-D-mannose + G00004 <=> GDP + G00005 (R06238, EC 2.4.1.257). Catalysed by alpha-1,3/alpha-1,6-mannosyltransferase: PgNI_05521.
- Dolichyl phosphate D-mannose + G00006 <=> Dolichyl phosphate + G10595 (R06258, EC 2.4.1.258). Catalysed by alpha-1,3-mannosyltransferase: PgNI_03564.
- Dolichyl phosphate D-mannose + G10596 <=> Dolichyl phosphate + G10597 (R06260, EC 2.4.1.260). Catalysed by alpha-1,6-mannosyltransferase: PgNI_06318.
- Dolichyl phosphate D-mannose + G10597 <=> Dolichyl phosphate + G00007 (R06261, EC 2.4.1.261). Catalysed by alpha-1,2-mannosyltransferase: PgNI_12199.

Interactions and regulation (reference wiring, genes placed by orthology)
- Key: -> activation, -| inhibition, => induced expression, =| repressed expression, --- binding, -+- dissociation, ..> indirect effect, -/- lost interaction, ... state change.
- PgNI_04971 [MAN1B] is linked to PgNI_05963 [MAN1A_C] group (PgNI_05963 [MAN1A_C], PgNI_08252 [MAN1A_C], PgNI_08389 [MAN1A_C], PgNI_09028 [MAN1A_C], PgNI_11579 [MAN1A_C], PgNI_02039 [MAN1A_C], PgNI_04242 [MAN1A_C]) (relation type not given)

Other genes on the map
- PgNI_11737: uncharacterized protein [K05529; EC 2.4.1.232]
- PgNI_11729: uncharacterized protein [K05531; EC 2.4.1.-]
- PgNI_07573: uncharacterized protein [K05532; EC 2.4.1.-]
- PgNI_03269: uncharacterized protein [K05533; EC 2.4.1.-]
- PgNI_05435: hypothetical protein [K05535; EC 2.4.1.-]
- PgNI_09337: uncharacterized protein [K05535; EC 2.4.1.-]
- PgNI_02177: uncharacterized protein [K05535; EC 2.4.1.-]
- PgNI_06331: hypothetical protein [K12373; EC 3.2.1.52]
- PgNI_02120: uncharacterized protein [K12373; EC 3.2.1.52]
- PgNI_03441: uncharacterized protein [K12373; EC 3.2.1.52]

The pathway described above: Various types of N-glycan biosynthesis - Pyricularia grisea
KEGG pathway pgri00513
Class: Metabolism > Glycan biosynthesis and metabolism

Modules complete in this genome
- N-glycosylation by oligosaccharyltransferase (M00072)
